Glycosylphosphatidylinositol-anchor biosynthesis in Salinibacterium amurskyense

Class: Glycolipid biosynthesis. Proteins placed by automatic annotation (unreviewed entries).

Other members. Genes: CLV85_2308 (A0A2M9D3G0)
